A KEGG organism pathway
Organism: Lolium rigidum (rigid ryegrass) (Eukaryotes > Plants > Monocots > Grass family)
Derived from the reference map by orthology, which does not show that the pathway is active here.

Genes
* 124680578: glycogen synthase kinase 3 beta [K03083; EC 2.7.11.26]
* 124701443: mitogen-activated protein kinase kinase 1 isoform X1 [K04368; EC 2.7.12.2]
* 124649883: rac-like GTP-binding protein 2 [K04392]
* 124698823: actin related protein 2/3 complex, subunit 5 [K05754]
* 124680535: actin related protein 2/3 complex, subunit 4 [K05755]
* 124691059: actin-related protein 2/3 complex subunit 1B-like [K05757]
* 124702858: actin-related protein 2/3 complex subunit 2A [K05758]
* 124682828: afadin- and alpha-actinin-binding protein [K06085]
* 124655515: 3-phosphoinositide-dependent protein kinase 2-like [K06276; EC 2.7.11.1]
* 124691756: tubulin beta-3 chain [K07375]
* 124703804: tubulin beta-8 chain [K07375]
* 124704358: tubulin beta-8 chain [K07375]
* 124706511: tubulin beta-1 chain [K07375]
* 124706757: tubulin beta-1 chain-like [K07375]
* 124665140: dynein light chain 1, cytoplasmic-like [K10418]
* 124665725: dynein light chain LC6, flagellar outer arm-like [K10418]
* 124668637: uncharacterized protein LOC124668637 [K10418]
* 124677740: dynein light chain LC6, flagellar outer arm-like [K10418]
* 124679130: uncharacterized protein LOC124679130 [K10418]
* 124686381: dynein light chain LC6, flagellar outer arm-like [K10418]
* 124702779: actin-related protein 2 [K17260]

The pathway described above: IgSF CAM signaling - Lolium rigidum (rigid ryegrass)
KEGG pathway lrd04517
